# Carbohydrate metabolism > fermentation

Organism: Brassica oleracea
Source: MapMan bin assignment (PLAZA 5.0)

Carbohydrate metabolism > fermentation > acetic acid biosynthesis (9):
BolC6t40149H, BolC8t49930H, BolC1t05484H, BolC8t49856H, BolC2t06020H, BolC5t30997H, BolC9t57417H, BolC9t60196H, BolC6t38278H

Carbohydrate metabolism > fermentation > lactic acid fermentation (2):
- BolC7t45376H
- BolC1t02475H

Identifier: 3.11
Parent bin: Carbohydrate metabolism
Child terms with annotated genes: Carbohydrate metabolism > fermentation > acetic acid biosynthesis (9); Carbohydrate metabolism > fermentation > lactic acid fermentation (2)
